Chorismate biosynthesis

Organism: Brassica napus
Source: Plant Reactome R-BNA-1119430; GO: chorismate biosynthetic process (GO:0009423)

Inferred computationally, by protein orthology, from the curated rice pathway; names of forms and residue numbers follow that pathway's proteins.

Parent pathway: Amino acid biosynthesis

Steps in order:

Step 1: 2-dehydro-3-deoxyphosphoheptonate aldolase
Reaction: D-erythrose-4-phosphate + H2O + PEP -> 3-deoxy-D-arabino-heptulosonate-7-phosphate + Pi
Compartment: plastid stroma
Enzyme or catalyst: 3-deoxy-7-phosphoheptulonate synthase, 3-deoxy-7-phosphoheptulonate synthase activity (EC 2.5.1.54)
Where:
  PEP = phosphonatoenolpyruvate
  3-deoxy-D-arabino-heptulosonate-7-phosphate = 7-phospho-2-dehydro-3-deoxy-D-arabino-heptonic acid
  3-deoxy-7-phosphoheptulonate synthase = any of Homologues of phospho-2-dehydro-3-deoxyheptonate aldolase (LOC_OS03G27230.1), Homologues of phospho-2-dehydro-3-deoxyheptonate aldolase (LOC_OS08G37790.1)
  Homologues of phospho-2-dehydro-3-deoxyheptonate aldolase (LOC_OS03G27230.1) = any of LOC106354705, LOC106434230, LOC106354562, GSBRNA2T00119524001, GSBRNA2T00075454001, GSBRNA2T00015722001
  Homologues of phospho-2-dehydro-3-deoxyheptonate aldolase (LOC_OS08G37790.1) = any of GSBRNA2T00131222001, LOC106438537, GSBRNA2T00083440001, LOC106368724
Followed by: step 2

Step 2: 3-dehydroquinate synthase
Reaction: 3-deoxy-D-arabino-heptulosonate-7-phosphate -> 3DHQ + Pi
Compartment: plastid stroma
Enzyme or catalyst: Homologues of 3-dehydroquinate synthase (LOC_OS09G36800.1), 3-dehydroquinate synthase activity (EC 4.2.3.4)
Where:
  3DHQ = 3-dehydroquinate
  Homologues of 3-dehydroquinate synthase (LOC_OS09G36800.1) = any of LOC106392246, LOC106366334
Followed by: step 3

Step 3: 3-dehydroquinate dehydratase
Reaction: 3DHQ -> 3-dehydro-shikimate + H2O
Compartment: plastid stroma
Enzyme or catalyst: Homologues of bifunctional 3-dehydroquinate dehydratase/shikimate dehydrogenase,chloroplast precursor (LOC_OS01G27750.1), 3-dehydroquinate dehydratase activity (EC 4.2.1.10)
Where:
  3-dehydro-shikimate = 3-dehydroshikimic acid
  Homologues of bifunctional 3-dehydroquinate dehydratase/shikimate dehydrogenase,chloroplast precursor (LOC_OS01G27750.1) = any of GSBRNA2T00006032001, LOC125609117, LOC106388835, LOC106397587, LOC106439094
Followed by: step 4

Step 4: Shikimate 5-dehydrogenase
Reaction: 3-dehydro-shikimate + NADPH -> SKM + NADP+
Compartment: plastid stroma
Enzyme or catalyst: Homologues of bifunctional 3-dehydroquinate dehydratase/shikimate dehydrogenase,chloroplast precursor (LOC_OS01G27750.1), shikimate 3-dehydrogenase (NADP+) activity (EC 1.1.1.25)
Where:
  SKM = shikimic acid
Followed by: step 5

Step 5: shikimate-kinase
Reaction: SKM + ATP -> SKMP + ADP
Compartment: plastid stroma
Enzyme or catalyst: Shikimate kinase, shikimate kinase activity (EC 2.7.1.71)
Where:
  SKMP = 3-phosphoshikimic acid
  Shikimate kinase = any of Homologues of shikimate kinase (LOC_OS04G54800.1), Homologues of expressed protein//shikimate kinase (LOC_OS02G46220.1), Homologues of shikimate kinase (LOC_OS01G01302.1), LOC106447313
  Homologues of shikimate kinase (LOC_OS04G54800.1) = any of GSBRNA2T00073978001, GSBRNA2T00090202001, GSBRNA2T00075137001, GSBRNA2T00083545001
  Homologues of expressed protein//shikimate kinase (LOC_OS02G46220.1) = any of LOC106424047, GSBRNA2T00004351001, LOC106406996
  Homologues of shikimate kinase (LOC_OS01G01302.1) = any of GSBRNA2T00139353001, GSBRNA2T00078088001
Followed by: step 6

Step 6: 3-phosphoshikimate 1-carboxyvinyltransferase
Reaction: SKMP + PEP -> 5-enolpyruvyl-shikimate-3-phosphate + Pi
Compartment: plastid stroma
Enzyme or catalyst: Homologues of 3-phosphoshikimate 1-carboxyvinyltransferase (LOC_OS06G04280.1), 3-phosphoshikimate 1-carboxyvinyltransferase activity (EC 2.5.1.19)
Where:
  5-enolpyruvyl-shikimate-3-phosphate = 5-O-(1-carboxyvinyl)-3-phosphoshikimic acid
  Homologues of 3-phosphoshikimate 1-carboxyvinyltransferase (LOC_OS06G04280.1) = any of LOC106391933, LOC106371206, GSBRNA2T00074804001, LOC106429645
Followed by: step 7

Step 7: Chorismate synthase
Reaction: 5-enolpyruvyl-shikimate-3-phosphate + Pi -> CRSM
Compartment: plastid stroma
Enzyme or catalyst: Homologues of chorismate synthase 2 (LOC_OS03G14990.1), chorismate synthase activity (EC 4.2.3.5)
Where:
  CRSM = chorismic acid
  Homologues of chorismate synthase 2 (LOC_OS03G14990.1) = any of LOC125608941, LOC106431065, LOC106360510, LOC106423780

Participating genes (35): GSBRNA2T00004351001, GSBRNA2T00006032001, GSBRNA2T00015722001, GSBRNA2T00073978001, GSBRNA2T00074804001, GSBRNA2T00075137001, GSBRNA2T00075454001, GSBRNA2T00078088001, GSBRNA2T00083440001, GSBRNA2T00083545001, GSBRNA2T00090202001, GSBRNA2T00119524001, GSBRNA2T00131222001, GSBRNA2T00139353001, LOC106354562, LOC106354705, LOC106360510, LOC106366334, LOC106368724, LOC106371206, LOC106388835, LOC106391933, LOC106392246, LOC106397587, LOC106406996, LOC106423780, LOC106424047, LOC106429645, LOC106431065, LOC106434230, LOC106438537, LOC106439094, LOC106447313, LOC125608941, LOC125609117